C4 acid pathway in Miscanthus lutarioriparius

Class: Photosynthesis. Proteins placed by automatic annotation (unreviewed entries).

Member: alanine transaminase (EC 2.6.1.2). Genes: NCGR_LOCUS2875 (A0A811M8P3), NCGR_LOCUS8269 (A0A811MUL6), NCGR_LOCUS11224 (A0A811N271), NCGR_LOCUS17067 (A0A811NI59)
  L-alanine + 2-oxoglutarate = pyruvate + L-glutamate [RHEA:19453]
Member: alanine--glyoxylate transaminase (EC 2.6.1.44); glycine transaminase (EC 2.6.1.4). Genes: NCGR_LOCUS14959 (A0A811NGL6), NCGR_LOCUS18733 (A0A811NPI5)
  glyoxylate + L-alanine = glycine + pyruvate [RHEA:24248]
  glycine + 2-oxoglutarate = glyoxylate + L-glutamate [RHEA:14089]
Other members. Genes: NCGR_LOCUS2876 (A0A811ME93), NCGR_LOCUS8270 (A0A811MTN9), NCGR_LOCUS12911 (A0A811NB98)
